Glyoxylate cycle in Lachnellula hyalina

Class: Carbohydrate metabolism. Proteins placed by automatic annotation (unreviewed entries).

Sub-pathway: (S)-malate from isocitrate
Step 2 of 2: malate synthase (EC 2.3.3.9). Genes: acu-9 (LHYA1_G005385, A0A8H8TZ98)
  glyoxylate + acetyl-CoA + H2O = (S)-malate + CoA + H(+) [RHEA:18181]
